Organism: Lignipirellula cremea Pla85 3 4, genome GCF_007751035.1 (Planctomycetota); 2 of 2 orthologous groups of one pathway present.

- AdhE, Succinate-semialdehyde dehydrogenase (COG1012; EC 1.2.1.16): Pla8534_RS04450 (WP_145049653.1, 476 aa), Pla8534_RS04620 (WP_197443001.1, 481 aa), Pla8534_RS08780 (WP_145051657.1, 472 aa), Pla8534_RS10415 (WP_145052522.1, 1240 aa), Pla8534_RS14440 (WP_145053878.1, 508 aa), Pla8534_RS14495 (WP_231756612.1, 483 aa), Pla8534_RS20750 (WP_145055003.1, 482 aa), Pla8534_RS30320 (WP_145057356.1, 525 aa)
  (1) succinate semialdehyde + NADP(+) + H2O = succinate + NADPH + 2 H(+). (2) succinate semialdehyde + NAD(+) + H2O = succinate + NADH + 2 H(+)
- PutA, Proline dehydrogenase (COG0506; EC 1.5.5.2): Pla8534_RS10415 (WP_145052522.1, 1240 aa)
  L-proline + a quinone = (S)-1-pyrroline-5-carboxylate + a quinol + H(+)

Pathway or system: Proline degradation.
